ecModel_batch_improved (Yeast-Species-GEMs, ec_Kluyveromyces_lactis_GEM): Reactions with no subsystem (part 5 of 19)
Organism: Kluyveromyces lactis
3572 reactions and 668 genes.

- cardiolipin (1-18:0, 2-16:1, 3-16:0, 4-18:1) [mitochondrial membrane] -> 1.40796 cardiolipin backbone [mitochondrial membrane] + 0.256429 C16:0 chain [cytoplasm] + 0.254413 C16:1 chain [cytoplasm] + 0.284483 C18:0 chain [cytoplasm] + 0.282467 C18:1 chain [cytoplasm]. cardiolipin (1-18:0, 2-16:1, 3-16:0, 4-18:1) [mitochondrial membrane] SLIME rxn, no gene assigned. NOTES: pseudo-reaction part of the SLIMEr formalism (PR #112); units in mg/gDWh
- cardiolipin (1-18:0, 2-16:1, 3-16:1, 4-18:1) [mitochondrial membrane] -> 1.40393 cardiolipin backbone [mitochondrial membrane] + 0.508826 C16:1 chain [cytoplasm] + 0.284483 C18:0 chain [cytoplasm] + 0.282467 C18:1 chain [cytoplasm]. cardiolipin (1-18:0, 2-16:1, 3-16:1, 4-18:1) [mitochondrial membrane] SLIME rxn, no gene assigned. NOTES: pseudo-reaction part of the SLIMEr formalism (PR #112); units in mg/gDWh
- cardiolipin (1-18:1, 2-16:1, 3-16:0, 4-16:1) [mitochondrial membrane] -> 1.37789 cardiolipin backbone [mitochondrial membrane] + 0.256429 C16:0 chain [cytoplasm] + 0.508826 C16:1 chain [cytoplasm] + 0.282467 C18:1 chain [cytoplasm]. cardiolipin (1-18:1, 2-16:1, 3-16:0, 4-16:1) [mitochondrial membrane] SLIME rxn, no gene assigned. NOTES: pseudo-reaction part of the SLIMEr formalism (PR #112); units in mg/gDWh
- cardiolipin (1-18:1, 2-16:1, 3-16:1, 4-16:1) [mitochondrial membrane] -> 1.37386 cardiolipin backbone [mitochondrial membrane] + 0.763239 C16:1 chain [cytoplasm] + 0.282467 C18:1 chain [cytoplasm]. cardiolipin (1-18:1, 2-16:1, 3-16:1, 4-16:1) [mitochondrial membrane] SLIME rxn, no gene assigned. NOTES: pseudo-reaction part of the SLIMEr formalism (PR #112); units in mg/gDWh
- cardiolipin (1-18:1, 2-16:1, 3-18:0, 4-16:1) [mitochondrial membrane] -> 1.40594 cardiolipin backbone [mitochondrial membrane] + 0.508826 C16:1 chain [cytoplasm] + 0.284483 C18:0 chain [cytoplasm] + 0.282467 C18:1 chain [cytoplasm]. cardiolipin (1-18:1, 2-16:1, 3-18:0, 4-16:1) [mitochondrial membrane] SLIME rxn, no gene assigned. NOTES: pseudo-reaction part of the SLIMEr formalism (PR #112); units in mg/gDWh
- cardiolipin (1-18:1, 2-16:1, 3-18:1, 4-16:1) [mitochondrial membrane] -> 1.40191 cardiolipin backbone [mitochondrial membrane] + 0.508826 C16:1 chain [cytoplasm] + 0.564934 C18:1 chain [cytoplasm]. cardiolipin (1-18:1, 2-16:1, 3-18:1, 4-16:1) [mitochondrial membrane] SLIME rxn, no gene assigned. NOTES: pseudo-reaction part of the SLIMEr formalism (PR #112); units in mg/gDWh
- cardiolipin (1-18:1, 2-16:1, 3-16:0, 4-18:1) [mitochondrial membrane] -> 1.40594 cardiolipin backbone [mitochondrial membrane] + 0.256429 C16:0 chain [cytoplasm] + 0.254413 C16:1 chain [cytoplasm] + 0.564934 C18:1 chain [cytoplasm]. cardiolipin (1-18:1, 2-16:1, 3-16:0, 4-18:1) [mitochondrial membrane] SLIME rxn, no gene assigned. NOTES: pseudo-reaction part of the SLIMEr formalism (PR #112); units in mg/gDWh
- cardiolipin (1-18:1, 2-16:1, 3-16:1, 4-18:1) [mitochondrial membrane] -> 1.40191 cardiolipin backbone [mitochondrial membrane] + 0.508826 C16:1 chain [cytoplasm] + 0.564934 C18:1 chain [cytoplasm]. cardiolipin (1-18:1, 2-16:1, 3-16:1, 4-18:1) [mitochondrial membrane] SLIME rxn, no gene assigned. NOTES: pseudo-reaction part of the SLIMEr formalism (PR #112); units in mg/gDWh
- cardiolipin (1-16:0, 2-18:1, 3-16:0, 4-16:1) [mitochondrial membrane] -> 1.37991 cardiolipin backbone [mitochondrial membrane] + 0.512858 C16:0 chain [cytoplasm] + 0.254413 C16:1 chain [cytoplasm] + 0.282467 C18:1 chain [cytoplasm]. cardiolipin (1-16:0, 2-18:1, 3-16:0, 4-16:1) [mitochondrial membrane] SLIME rxn, no gene assigned. NOTES: pseudo-reaction part of the SLIMEr formalism (PR #112); units in mg/gDWh
- cardiolipin (1-16:0, 2-18:1, 3-16:1, 4-16:1) [mitochondrial membrane] -> 1.37587 cardiolipin backbone [mitochondrial membrane] + 0.256429 C16:0 chain [cytoplasm] + 0.508826 C16:1 chain [cytoplasm] + 0.282467 C18:1 chain [cytoplasm]. cardiolipin (1-16:0, 2-18:1, 3-16:1, 4-16:1) [mitochondrial membrane] SLIME rxn, no gene assigned. NOTES: pseudo-reaction part of the SLIMEr formalism (PR #112); units in mg/gDWh
- cardiolipin (1-16:0, 2-18:1, 3-18:0, 4-16:1) [mitochondrial membrane] -> 1.40796 cardiolipin backbone [mitochondrial membrane] + 0.256429 C16:0 chain [cytoplasm] + 0.254413 C16:1 chain [cytoplasm] + 0.284483 C18:0 chain [cytoplasm] + 0.282467 C18:1 chain [cytoplasm]. cardiolipin (1-16:0, 2-18:1, 3-18:0, 4-16:1) [mitochondrial membrane] SLIME rxn, no gene assigned. NOTES: pseudo-reaction part of the SLIMEr formalism (PR #112); units in mg/gDWh
- cardiolipin (1-16:0, 2-18:1, 3-18:1, 4-16:1) [mitochondrial membrane] -> 1.40393 cardiolipin backbone [mitochondrial membrane] + 0.256429 C16:0 chain [cytoplasm] + 0.254413 C16:1 chain [cytoplasm] + 0.564934 C18:1 chain [cytoplasm]. cardiolipin (1-16:0, 2-18:1, 3-18:1, 4-16:1) [mitochondrial membrane] SLIME rxn, no gene assigned. NOTES: pseudo-reaction part of the SLIMEr formalism (PR #112); units in mg/gDWh
- cardiolipin (1-16:0, 2-18:1, 3-16:0, 4-18:1) [mitochondrial membrane] -> 1.40796 cardiolipin backbone [mitochondrial membrane] + 0.512858 C16:0 chain [cytoplasm] + 0.564934 C18:1 chain [cytoplasm]. cardiolipin (1-16:0, 2-18:1, 3-16:0, 4-18:1) [mitochondrial membrane] SLIME rxn, no gene assigned. NOTES: pseudo-reaction part of the SLIMEr formalism (PR #112); units in mg/gDWh
- cardiolipin (1-16:0, 2-18:1, 3-16:1, 4-18:1) [mitochondrial membrane] -> 1.40393 cardiolipin backbone [mitochondrial membrane] + 0.256429 C16:0 chain [cytoplasm] + 0.254413 C16:1 chain [cytoplasm] + 0.564934 C18:1 chain [cytoplasm]. cardiolipin (1-16:0, 2-18:1, 3-16:1, 4-18:1) [mitochondrial membrane] SLIME rxn, no gene assigned. NOTES: pseudo-reaction part of the SLIMEr formalism (PR #112); units in mg/gDWh
- cardiolipin (1-16:1, 2-18:1, 3-16:0, 4-16:1) [mitochondrial membrane] -> 1.37789 cardiolipin backbone [mitochondrial membrane] + 0.256429 C16:0 chain [cytoplasm] + 0.508826 C16:1 chain [cytoplasm] + 0.282467 C18:1 chain [cytoplasm]. cardiolipin (1-16:1, 2-18:1, 3-16:0, 4-16:1) [mitochondrial membrane] SLIME rxn, no gene assigned. NOTES: pseudo-reaction part of the SLIMEr formalism (PR #112); units in mg/gDWh
- cardiolipin (1-16:1, 2-18:1, 3-16:1, 4-16:1) [mitochondrial membrane] -> 1.37386 cardiolipin backbone [mitochondrial membrane] + 0.763239 C16:1 chain [cytoplasm] + 0.282467 C18:1 chain [cytoplasm]. cardiolipin (1-16:1, 2-18:1, 3-16:1, 4-16:1) [mitochondrial membrane] SLIME rxn, no gene assigned. NOTES: pseudo-reaction part of the SLIMEr formalism (PR #112); units in mg/gDWh
- cardiolipin (1-16:1, 2-18:1, 3-18:0, 4-16:1) [mitochondrial membrane] -> 1.40594 cardiolipin backbone [mitochondrial membrane] + 0.508826 C16:1 chain [cytoplasm] + 0.284483 C18:0 chain [cytoplasm] + 0.282467 C18:1 chain [cytoplasm]. cardiolipin (1-16:1, 2-18:1, 3-18:0, 4-16:1) [mitochondrial membrane] SLIME rxn, no gene assigned. NOTES: pseudo-reaction part of the SLIMEr formalism (PR #112); units in mg/gDWh
- cardiolipin (1-16:1, 2-18:1, 3-18:1, 4-16:1) [mitochondrial membrane] -> 1.40191 cardiolipin backbone [mitochondrial membrane] + 0.508826 C16:1 chain [cytoplasm] + 0.564934 C18:1 chain [cytoplasm]. cardiolipin (1-16:1, 2-18:1, 3-18:1, 4-16:1) [mitochondrial membrane] SLIME rxn, no gene assigned. NOTES: pseudo-reaction part of the SLIMEr formalism (PR #112); units in mg/gDWh
- cardiolipin (1-16:1, 2-18:1, 3-16:0, 4-18:1) [mitochondrial membrane] -> 1.40594 cardiolipin backbone [mitochondrial membrane] + 0.256429 C16:0 chain [cytoplasm] + 0.254413 C16:1 chain [cytoplasm] + 0.564934 C18:1 chain [cytoplasm]. cardiolipin (1-16:1, 2-18:1, 3-16:0, 4-18:1) [mitochondrial membrane] SLIME rxn, no gene assigned. NOTES: pseudo-reaction part of the SLIMEr formalism (PR #112); units in mg/gDWh
- cardiolipin (1-16:1, 2-18:1, 3-16:1, 4-18:1) [mitochondrial membrane] -> 1.40191 cardiolipin backbone [mitochondrial membrane] + 0.508826 C16:1 chain [cytoplasm] + 0.564934 C18:1 chain [cytoplasm]. cardiolipin (1-16:1, 2-18:1, 3-16:1, 4-18:1) [mitochondrial membrane] SLIME rxn, no gene assigned. NOTES: pseudo-reaction part of the SLIMEr formalism (PR #112); units in mg/gDWh
- cardiolipin (1-18:1, 2-18:1, 3-16:0, 4-16:1) [mitochondrial membrane] -> 1.40594 cardiolipin backbone [mitochondrial membrane] + 0.256429 C16:0 chain [cytoplasm] + 0.254413 C16:1 chain [cytoplasm] + 0.564934 C18:1 chain [cytoplasm]. cardiolipin (1-18:1, 2-18:1, 3-16:0, 4-16:1) [mitochondrial membrane] SLIME rxn, no gene assigned. NOTES: pseudo-reaction part of the SLIMEr formalism (PR #112); units in mg/gDWh
- cardiolipin (1-18:1, 2-18:1, 3-16:1, 4-16:1) [mitochondrial membrane] -> 1.40191 cardiolipin backbone [mitochondrial membrane] + 0.508826 C16:1 chain [cytoplasm] + 0.564934 C18:1 chain [cytoplasm]. cardiolipin (1-18:1, 2-18:1, 3-16:1, 4-16:1) [mitochondrial membrane] SLIME rxn, no gene assigned. NOTES: pseudo-reaction part of the SLIMEr formalism (PR #112); units in mg/gDWh
- cardiolipin (1-18:1, 2-18:1, 3-18:0, 4-16:1) [mitochondrial membrane] -> 1.434 cardiolipin backbone [mitochondrial membrane] + 0.254413 C16:1 chain [cytoplasm] + 0.284483 C18:0 chain [cytoplasm] + 0.564934 C18:1 chain [cytoplasm]. cardiolipin (1-18:1, 2-18:1, 3-18:0, 4-16:1) [mitochondrial membrane] SLIME rxn, no gene assigned. NOTES: pseudo-reaction part of the SLIMEr formalism (PR #112); units in mg/gDWh
- cardiolipin (1-18:1, 2-18:1, 3-18:1, 4-16:1) [mitochondrial membrane] -> 1.42997 cardiolipin backbone [mitochondrial membrane] + 0.254413 C16:1 chain [cytoplasm] + 0.8474 C18:1 chain [cytoplasm]. cardiolipin (1-18:1, 2-18:1, 3-18:1, 4-16:1) [mitochondrial membrane] SLIME rxn, no gene assigned. NOTES: pseudo-reaction part of the SLIMEr formalism (PR #112); units in mg/gDWh
- cardiolipin (1-18:1, 2-18:1, 3-16:0, 4-18:1) [mitochondrial membrane] -> 1.434 cardiolipin backbone [mitochondrial membrane] + 0.256429 C16:0 chain [cytoplasm] + 0.8474 C18:1 chain [cytoplasm]. cardiolipin (1-18:1, 2-18:1, 3-16:0, 4-18:1) [mitochondrial membrane] SLIME rxn, no gene assigned. NOTES: pseudo-reaction part of the SLIMEr formalism (PR #112); units in mg/gDWh
- cardiolipin (1-18:1, 2-18:1, 3-16:1, 4-18:1) [mitochondrial membrane] -> 1.42997 cardiolipin backbone [mitochondrial membrane] + 0.254413 C16:1 chain [cytoplasm] + 0.8474 C18:1 chain [cytoplasm]. cardiolipin (1-18:1, 2-18:1, 3-16:1, 4-18:1) [mitochondrial membrane] SLIME rxn, no gene assigned. NOTES: pseudo-reaction part of the SLIMEr formalism (PR #112); units in mg/gDWh
- cardiolipin (1-16:0, 2-16:1, 3-18:1, 4-18:1) [mitochondrial membrane] -> 1.40393 cardiolipin backbone [mitochondrial membrane] + 0.256429 C16:0 chain [cytoplasm] + 0.254413 C16:1 chain [cytoplasm] + 0.564934 C18:1 chain [cytoplasm]. cardiolipin (1-16:0, 2-16:1, 3-18:1, 4-18:1) [mitochondrial membrane] SLIME rxn, no gene assigned. NOTES: pseudo-reaction part of the SLIMEr formalism (PR #112); units in mg/gDWh
- cardiolipin (1-16:1, 2-16:1, 3-18:1, 4-18:1) [mitochondrial membrane] -> 1.40191 cardiolipin backbone [mitochondrial membrane] + 0.508826 C16:1 chain [cytoplasm] + 0.564934 C18:1 chain [cytoplasm]. cardiolipin (1-16:1, 2-16:1, 3-18:1, 4-18:1) [mitochondrial membrane] SLIME rxn, no gene assigned. NOTES: pseudo-reaction part of the SLIMEr formalism (PR #112); units in mg/gDWh
- cardiolipin (1-18:0, 2-16:1, 3-18:1, 4-18:1) [mitochondrial membrane] -> 1.43198 cardiolipin backbone [mitochondrial membrane] + 0.254413 C16:1 chain [cytoplasm] + 0.284483 C18:0 chain [cytoplasm] + 0.564934 C18:1 chain [cytoplasm]. cardiolipin (1-18:0, 2-16:1, 3-18:1, 4-18:1) [mitochondrial membrane] SLIME rxn, no gene assigned. NOTES: pseudo-reaction part of the SLIMEr formalism (PR #112); units in mg/gDWh
- cardiolipin (1-18:1, 2-16:1, 3-18:1, 4-18:1) [mitochondrial membrane] -> 1.42997 cardiolipin backbone [mitochondrial membrane] + 0.254413 C16:1 chain [cytoplasm] + 0.8474 C18:1 chain [cytoplasm]. cardiolipin (1-18:1, 2-16:1, 3-18:1, 4-18:1) [mitochondrial membrane] SLIME rxn, no gene assigned. NOTES: pseudo-reaction part of the SLIMEr formalism (PR #112); units in mg/gDWh
- cardiolipin (1-16:0, 2-18:1, 3-18:1, 4-18:1) [mitochondrial membrane] -> 1.43198 cardiolipin backbone [mitochondrial membrane] + 0.256429 C16:0 chain [cytoplasm] + 0.8474 C18:1 chain [cytoplasm]. cardiolipin (1-16:0, 2-18:1, 3-18:1, 4-18:1) [mitochondrial membrane] SLIME rxn, no gene assigned. NOTES: pseudo-reaction part of the SLIMEr formalism (PR #112); units in mg/gDWh
- cardiolipin (1-16:1, 2-18:1, 3-18:1, 4-18:1) [mitochondrial membrane] -> 1.42997 cardiolipin backbone [mitochondrial membrane] + 0.254413 C16:1 chain [cytoplasm] + 0.8474 C18:1 chain [cytoplasm]. cardiolipin (1-16:1, 2-18:1, 3-18:1, 4-18:1) [mitochondrial membrane] SLIME rxn, no gene assigned. NOTES: pseudo-reaction part of the SLIMEr formalism (PR #112); units in mg/gDWh
- ATP [cytoplasm] + H2O [cytoplasm] + sodium [cytoplasm] -> ADP [cytoplasm] + H+ [cytoplasm] + phosphate [cytoplasm] + sodium [extracellular]. Sodium transport ATPase 5 (EC 3.6.3.7), encoded by KLLA0_E14587g or KLLA0_E14587g. NOTES: added after new annotation (PR #142)
- NADH + 2 oxygen + 2 nitric oxide -> H+ + NAD + 2 nitrate in the cytoplasm. nitric oxide, NADPH2:oxygen oxidoreductase (EC 1.14.12.17), encoded by Q6CV64_KLULA. NOTES: added after new annotation (PR #142)
- nitrate [cytoplasm] -> nitrate [extracellular]. nitrate transport via diffusion (extracellular to periplasm), no gene assigned. NOTES: added after Gapfilling;
- nitrate [extracellular] -> nitrate [cytoplasm]. nitrate transport via diffusion (extracellular to periplasm) (reversible), no gene assigned. NOTES: added after Gapfilling;
- NADPH + 2 oxygen + 2 nitric oxide -> H+ + NADP(+) + 2 nitrate in the cytoplasm. Flavohemoprotein (EC 1.14.12.17) (Flavohemoglobin) (Hemoglobin-like protein) (Nitric oxide dioxygenase) (NO oxygenase) (NOD), encoded by Q6CV64_KLULA. NOTES: added after new annotation (PR #142)
- ATP + H+ + (R)-Lipoate -> diphosphate + Lipoyl-AMP in the cytoplasm. Putative lipoate-protein ligase A (EC 6.3.1.20) (Altered inheritance rate of mitochondria protein 22), encoded by Q6CLK8_KLULA. NOTES: added after new annotation (PR #142)
- ATP + (R)-Lipoate + Apoprotein -> AMP + diphosphate + Protein N6-(lipoyl)lysine in the cytoplasm. [lipoyl-carrier protein]-L-lysine:lipoate ligase (AMP-forming) (EC 6.3.1.20), encoded by Q6CLK8_KLULA. NOTES: added after new annotation (PR #142)
- ammonium + ATP + Peptide diphthine -> AMP + diphosphate + H+ + Peptide diphthamide in the cytoplasm. diphthine:ammonia ligase (AMP-forming) (EC 6.3.1.14), encoded by Q6CQH8_KLULA. NOTES: added after new annotation (PR #142)
- ATP + beta-D-Fructose 6-phosphate -> ADP + beta-D-fructose 2,6-bisphosphate + H+ in the cytoplasm. ATP:D-fructose-6-phosphate 2-phosphotransferase (EC 2.7.1.105, 3.1.3.46), encoded by KLLA0_B05709g. NOTES: added after new annotation (PR #142)
- H2O + 1-oleoyl-sn-glycerol -> glycerol + H+ + oleate in the cytoplasm. Putative esterase YMR210W (EC 3.1.1.-), encoded by Q6CRV8_KLULA. NOTES: added after new annotation (PR #142)
- glycerol [cytoplasm] -> glycerol [extracellular]. glycerol transport via channel, encoded by Q6CQ15_KLULA.
- glycerol [extracellular] + H+ [extracellular] -> glycerol [cytoplasm] + H+ [cytoplasm]. glycerol transport, encoded by Q6CIJ0_KLULA or F2Z661_KLULA.
- glycerol [cytoplasm] -> glycerol [lipid particle]. glycerol transport, lipid particle-cytoplasm (reversible), no gene assigned.
- glycerol [lipid particle] -> glycerol [cytoplasm]. glycerol transport, lipid particle-cytoplasm, no gene assigned.
- oleate -> 0.281459 fatty acid backbone + 0.282467 C18:1 chain in the cytoplasm. oleate [cytoplasm] SLIME rxn, no gene assigned. NOTES: pseudo-reaction part of the SLIMEr formalism (PR #112); units in mg/gDWh
- 0.0069103 1-phosphatidyl-1D-myo-inositol backbone + 0.0265829 ergosterol + 0.0068058 ergosterol ester backbone + 0.0014801 fatty acid backbone + 0.0059508 phosphatidyl-L-serine backbone + 0.025783 phosphatidylcholine backbone + 0.0069293 phosphatidylethanolamine backbone + 0.0068571 triglyceride backbone -> lipid backbone in the cytoplasm. lipid backbone pseudoreaction, no gene assigned. NOTES: pseudo-reaction part of the SLIMEr formalism (PR #112); units in mg/gDWh
- oleate [cytoplasm] -> oleate [peroxisome]. octadecenoate (n-C18:1) transport, cytoplasm-peroxisome, encoded by Q6CWP3_KLULA and Q6CKD6_KLULA.
- oleate [peroxisome] -> oleate [cytoplasm]. octadecenoate (n-C18:1) transport, cytoplasm-peroxisome (reversible), encoded by Q6CWP3_KLULA and Q6CKD6_KLULA.
- oleate [cytoplasm] -> oleate [endoplasmic reticulum membrane]. oleate transport, cytoplasm-ER membrane, no gene assigned.
- oleate [endoplasmic reticulum membrane] -> oleate [cytoplasm]. oleate transport, cytoplasm-ER membrane (reversible), no gene assigned.
- oleate [cytoplasm] -> oleate [lipid particle]. octadecenoate (n-C18:1) transport, cytoplasm-lipid particle, no gene assigned.
- oleate [lipid particle] -> oleate [cytoplasm]. octadecenoate (n-C18:1) transport, cytoplasm-lipid particle (reversible), no gene assigned.
- oleate [cytoplasm] -> oleate [mitochondrion]. oleate transport, no gene assigned. NOTES: added after Gapfilling (PR #185); MNXR99110
- oleate [mitochondrion] -> oleate [cytoplasm]. oleate transport (reversible), no gene assigned. NOTES: added after Gapfilling (PR #185); MNXR99110
- oleate [cytoplasm] -> oleate [extracellular]. octadecenoate (n-C18:1) transport (reversible), no gene assigned.
- oleate [extracellular] -> oleate [cytoplasm]. octadecenoate (n-C18:1) transport, no gene assigned.
- oleate [cytoplasm] -> oleate [cell envelope]. oleate transport, cell envelope-cytoplasm (reversible), no gene assigned.
- oleate [cell envelope] -> oleate [cytoplasm]. oleate transport, cell envelope-cytoplasm, no gene assigned.
- S-sulfanyl-[L-cysteine desulfurase] + [disordered-form [Fe-S] cluster scaffold protein] -> S-sulfanyl-[cysteine desulfurase]-[disordered-form scaffold protein] complex in the mitochondrion. Iron sulfur cluster assembly protein 2, mitochondrial (Iron sulfur cluster scaffold protein 2), encoded by ISU1_KLULA. NOTES: added after new annotation (PR #142)
- H2O + alpha-maltotriose -> D-glucose + maltose in the extracellular. Maltodextrin glucosidase (maltotriose) (EC 3.2.1.20), no gene assigned. NOTES: added after the Biolog update (PR #149); seed:rxn05746;alpha-maltotriose_C Source
- D-fructose + D-glucose -> H2O + turanose in the extracellular. alpha-glucosidase (reversible) (EC 3.2.1.20), no gene assigned. NOTES: added after the Biolog update (PR #149); sabiork:11699;turanose_C Source
- H2O + turanose -> D-fructose + D-glucose in the extracellular. alpha-glucosidase (EC 3.2.1.20), no gene assigned. NOTES: added after the Biolog update (PR #149); sabiork:11699;turanose_C Source
- H+ [extracellular] + maltose [extracellular] -> H+ [cytoplasm] + maltose [cytoplasm]. maltose transport, encoded by Q6CWZ8_KLULA or Q6CWZ8_KLULA or Q6CWZ8_KLULA.
- 2 H+ [extracellular] + diphosphate [extracellular] -> diphosphate [cytoplasm] + 2 H+ [cytoplasm]. Pyrophosphate transport in via proton symport, no gene assigned. NOTES: added after the Biolog update (PR #149); seed:rxn11395;diphosphate_P Source
- H+ [extracellular] + AMP [extracellular] -> AMP [cytoplasm] + H+ [cytoplasm]. AMP transport in/out via proton symport, no gene assigned. NOTES: added after the Biolog update (PR #149); seed:rxn05497;AMP_P Source
- H+ [extracellular] + CMP [extracellular] -> CMP [cytoplasm] + H+ [cytoplasm]. CMP transport in/out via proton symport, no gene assigned. NOTES: added after the Biolog update (PR #149); seed:rxn05525;CMP_P Source
- H+ + phenylacetic acid -> 4-hydroxyphenyl acetate in the cytoplasm. R06790, no gene assigned. NOTES: metabolites observed in metabolomics data (PR #156)
- 3-methyl-2-oxobutanoate -> 3-hydroxy-3-methyl-2-oxobutanoate in the cytoplasm. Dihydroxy-acid dehydratase, mitochondrial, no gene assigned. NOTES: metabolites observed in metabolomics data (PR #156)
- NADPH + 2-acetyllactic acid -> H+ + NADP(+) + 3-hydroxy-3-methyl-2-oxobutanoate in the cytoplasm. Ketol-acid reductoisomerase, mitochondrial, no gene assigned. NOTES: metabolites observed in metabolomics data (PR #156)
- phosphate [cytoplasm] -> phosphate [Golgi]. phosphate transport, no gene assigned. NOTES: added after Gapfilling (PR #185); MNXR102871
- UDP [cytoplasm] -> UDP [Golgi]. UDP transport, no gene assigned. NOTES: added after Gapfilling (PR #185); MNXR105076
- UDP [cytoplasm] -> UDP [nucleus]. UDP transport, no gene assigned. NOTES: added after Gapfilling (PR #185); MNXR105076
- ATP [cytoplasm] + ADP [vacuole] -> ADP [cytoplasm] + ATP [vacuole]. ATP transport (EC 2.7.4.6), no gene assigned. NOTES: added after Gapfilling (PR #185); MNXR96123
- ATP [cytoplasm] + ADP [endoplasmic reticulum membrane] -> ADP [cytoplasm] + ATP [endoplasmic reticulum membrane]. ATP transport (EC 2.7.4.6), no gene assigned. NOTES: added after Gapfilling (PR #185); MNXR96123
- H2O + estrone 3-sulfate -> H+ + sulphate + estrone in the cytoplasm. Estrone 3-sulfate sulfohydrolase (EC 3.1.6.1, 3.1.6.2), encoded by KLLA0_F03146g.
- H2O + oxygen + sarcosine -> formaldehyde + hydrogen peroxide + L-glycine in the cytoplasm. sarcosine:oxygen oxidoreductase (demethylating) (EC 1.5.3.1), encoded by KLLA0_F02860g.
- H+ + NADPH + oxygen + Benzoate -> 4-hydroxybenzoate + H2O + NADP(+) in the cytoplasm. "benzoate,[reduced DPH---hemoprotein reductase]:oxygen oxidoreductase (4-hydroxylating)" (EC 1.14.13.12), encoded by KLLA0_D11638g.
- H2O + oxygen + D-aspartate -> ammonium + hydrogen peroxide + oxaloacetate in the cytoplasm. D-Aspartate:oxygen oxidoreductase (deaminating) (EC 1.4.3.1, 1.4.3.15), encoded by KLLA0_A02475g.
- ATP [cytoplasm] + glutathione [extracellular] + H2O [cytoplasm] -> ADP [cytoplasm] + glutathione [cytoplasm] + H+ [cytoplasm] + phosphate [cytoplasm]. MNXR100447, encoded by Q6CV74_KLULA.
- oxygen + 3-dimethylallyl-4-hydroxyphenylpyruvate -> carbon dioxide + 3-Dimethylallyl-4-hydroxymandelic acid in the cytoplasm. R06758, encoded by KLLA0_B12980g.
- FADH2 + acryloyl-CoA -> FAD + H+ + propionyl-CoA in the cytoplasm. MNXR103101 (EC 1.14.13.7), encoded by KLLA0_E15181g.
- 3-dehydro-4-methylzymosterol + H+ + NADPH -> 4alpha-methylzymosterol + NADP(+) in the cytoplasm. C-3 sterol keto reductase (4-methylzymosterol) (EC 1.1.1.270), encoded by Q6CJC3_KLULA. NOTES: added after Gapfilling;
- H+ + NADPH + zymosterol intermediate 2 -> NADP(+) + zymosterol in the cytoplasm. C-3 sterol keto reductase (zymosterol) (EC 1.1.1.270), encoded by Q6CJC3_KLULA. NOTES: added after Gapfilling;
- zymosterol [cytoplasm] -> zymosterol [endoplasmic reticulum membrane]. zymosterol transport, cytoplasm-ER membrane, no gene assigned.
- zymosterol [endoplasmic reticulum membrane] -> zymosterol [lipid particle]. zymosterol transport, ER membrane-lipid particle, no gene assigned.
- zymosterol [lipid particle] -> zymosterol [endoplasmic reticulum membrane]. zymosterol transport, ER membrane-lipid particle (reversible), no gene assigned.
- zymosterol [endoplasmic reticulum membrane] -> zymosterol [cytoplasm]. zymosterol transport, cytoplasm-ER membrane (reversible), no gene assigned.
- zymosterol [cytoplasm] -> zymosterol [cell envelope]. zymosterol transport (reversible), encoded by KLLA0_F21692g or Q6CS70_KLULA or Q6CVS9_KLULA.
- zymosterol [cell envelope] -> zymosterol [cytoplasm]. zymosterol transport, encoded by KLLA0_F21692g or Q6CS70_KLULA or Q6CVS9_KLULA.
- zymosterol [cell envelope] -> zymosterol [extracellular]. zymosterol transport (reversible), encoded by KLLA0_F21692g or Q6CS70_KLULA or Q6CVS9_KLULA.
- zymosterol [extracellular] -> zymosterol [cell envelope]. zymosterol transport, encoded by KLLA0_F21692g or Q6CS70_KLULA or Q6CVS9_KLULA.
- N-(5-phospho-beta-D-ribosyl)anthranilate -> 1-(2-carboxyphenylamino)-1-deoxy-D-ribulose 5-phosphate in the cytoplasm. phosphoribosylanthranilate isomerase (EC 5.3.1.24), encoded by Q6CV69_KLULA. NOTES: added after Gapfilling;
- H+ + prephenate -> carbon dioxide + H2O + keto-phenylpyruvate in the cytoplasm. prephenate dehydratase (EC 4.2.1.51), no gene assigned. NOTES: added after Gapfilling;
- Nitrite [extracellular] -> Nitrite [cytoplasm]. nitrite transport via diffusion (extracellular to periplasm), no gene assigned. NOTES: added after Gapfilling;
- ADP [mitochondrion] + ATP [cytoplasm] -> ADP [cytoplasm] + ATP [mitochondrion]. ADP/ATP transporter (reversible), encoded by ADT_KLULA.
- ammonium [cytoplasm] -> ammonium [extracellular]. ammonia transport (reversible), encoded by Q6CPR3_KLULA or Q6CVL9_KLULA or KLLA0_D07744g.
- H+ [cytoplasm] + phosphate [cytoplasm] -> H+ [extracellular] + phosphate [extracellular]. phosphate transport (reversible), encoded by Kluyveromyces_lactis@Seq_1199 or Q6CL30_KLULA or Q6CUN9_KLULA or Q6CLC1_KLULA.
- H+ [cytoplasm] + sodium [extracellular] -> H+ [extracellular] + sodium [cytoplasm]. sodium proton antiporter (reversible), encoded by Q6CWT1_KLULA or Q6CQI7_KLULA.
- H2O [cytoplasm] -> H2O [extracellular]. water diffusion (reversible), encoded by KLLA0_B10010g.
- ADP [nucleus] -> ADP [cytoplasm]. ADP transport (reversible), no gene assigned.
- ADP [endoplasmic reticulum] -> ADP [cytoplasm]. ADP transport (reversible), no gene assigned.
- AMP [cytoplasm] -> AMP [nucleus]. AMP transport (reversible), no gene assigned.
- ATP [nucleus] -> ATP [cytoplasm]. ATP diffusion (reversible), no gene assigned.
- ATP [endoplasmic reticulum] -> ATP [cytoplasm]. ATP transport (reversible), no gene assigned.
- carbon dioxide [endoplasmic reticulum] -> carbon dioxide [cytoplasm]. CO2 transport (reversible), no gene assigned.
- carbon dioxide [cytoplasm] -> carbon dioxide [nucleus]. CO2 transport (reversible), no gene assigned.
- carbon dioxide [peroxisome] -> carbon dioxide [cytoplasm]. CO2 transport (reversible), no gene assigned.
- carbon dioxide [mitochondrion] -> carbon dioxide [cytoplasm]. CO2 transport (reversible), no gene assigned.
- carbon dioxide [extracellular] -> carbon dioxide [cytoplasm]. CO2 transport (reversible), no gene assigned.
- coenzyme A [endoplasmic reticulum] -> coenzyme A [cytoplasm]. coenzyme A transport (reversible), no gene assigned.
- coenzyme A [nucleus] -> coenzyme A [cytoplasm]. coenzyme A transport (reversible), no gene assigned.
- coenzyme A [cytoplasm] -> coenzyme A [peroxisome]. coenzyme A transport (reversible), no gene assigned.
- diphosphate [peroxisome] -> diphosphate [cytoplasm]. diphosphate transport (reversible), no gene assigned.
- GDP [cytoplasm] -> GDP [Golgi]. GDP transport (reversible), no gene assigned.
- GDP [nucleus] -> GDP [cytoplasm]. GDP transport (reversible), no gene assigned.
- H+ [endoplasmic reticulum] -> H+ [cytoplasm]. H+ diffusion (reversible), no gene assigned.
- H+ [Golgi] -> H+ [cytoplasm]. H+ diffusion (reversible), no gene assigned.
- H+ [lipid particle] -> H+ [cytoplasm]. H+ diffusion (reversible), no gene assigned.
- H+ [nucleus] -> H+ [cytoplasm]. H+ diffusion (reversible), no gene assigned.
- H+ [peroxisome] -> H+ [cytoplasm]. H+ diffusion (reversible), no gene assigned.
- H+ [vacuole] -> H+ [cytoplasm]. H+ diffusion (reversible), no gene assigned.
- hydrogen peroxide [nucleus] -> hydrogen peroxide [cytoplasm]. hydrogen peroxide transport (reversible), no gene assigned.
- NADPH [endoplasmic reticulum] -> NADPH [cytoplasm]. NADPH transport (reversible), no gene assigned.
- ammonium [mitochondrion] -> ammonium [cytoplasm]. NH3 transport (reversible), no gene assigned.
- oxygen [endoplasmic reticulum] -> oxygen [cytoplasm]. O2 transport (reversible), no gene assigned.
- oxygen [mitochondrion] -> oxygen [cytoplasm]. O2 transport (reversible), no gene assigned.
- oxygen [cytoplasm] -> oxygen [extracellular]. O2 transport (reversible), no gene assigned.
- oxygen [peroxisome] -> oxygen [cytoplasm]. O2 transport (reversible), no gene assigned.
- phosphate [vacuole] -> phosphate [cytoplasm]. phosphate transport (reversible), encoded by Q6CL30_KLULA or Q6CUN9_KLULA.
- diphosphate [mitochondrion] -> diphosphate [cytoplasm]. pyrophosphate transport (reversible), no gene assigned.
- H2O [endoplasmic reticulum] -> H2O [cytoplasm]. water diffusion (reversible), encoded by KLLA0_B10010g.
- H2O [Golgi] -> H2O [cytoplasm]. water diffusion (reversible), no gene assigned.
- H2O [mitochondrion] -> H2O [cytoplasm]. water diffusion (reversible), no gene assigned.
- H2O [nucleus] -> H2O [cytoplasm]. water diffusion (reversible), no gene assigned.
- H2O [peroxisome] -> H2O [cytoplasm]. water diffusion (reversible), no gene assigned.
- H2O [vacuole] -> H2O [cytoplasm]. water diffusion (reversible), no gene assigned.
- coenzyme A [lipid particle] -> coenzyme A [cytoplasm]. coenzyme A: cytoplasm to LP (reversible), no gene assigned.
- H+ [endoplasmic reticulum membrane] -> H+ [cytoplasm]. H+ transport, cytoplasm-ER membrane (reversible), no gene assigned.
- H2O [endoplasmic reticulum membrane] -> H2O [cytoplasm]. H2O transport, cytoplasm-ER membrane (reversible), encoded by KLLA0_B10010g.
- carbon dioxide [endoplasmic reticulum membrane] -> carbon dioxide [cytoplasm]. CO2 transport, cytoplasm-ER membrane (reversible), no gene assigned.
- coenzyme A [endoplasmic reticulum membrane] -> coenzyme A [cytoplasm]. coenzyme A transport, cytoplasm-ER membrane (reversible), no gene assigned.
- NADPH [endoplasmic reticulum membrane] -> NADPH [cytoplasm]. NADPH transport, cytoplasm-ER membrane (reversible), no gene assigned.
- oxygen [endoplasmic reticulum membrane] -> oxygen [cytoplasm]. O2 transport, cytoplasm-ER membrane (reversible), no gene assigned.
- NADH [endoplasmic reticulum membrane] -> NADH [cytoplasm]. NADH transport, cytoplasm-ER membrane (reversible), no gene assigned.
- NAD [endoplasmic reticulum membrane] -> NAD [cytoplasm]. NAD transport, cytoplasm-ER membrane (reversible), no gene assigned.
- diphosphate [endoplasmic reticulum membrane] -> diphosphate [cytoplasm]. diphosphate transport, cytoplasm-ER membrane (reversible), no gene assigned.
- phosphate [endoplasmic reticulum membrane] -> phosphate [cytoplasm]. phosphate transport, cytoplasm-ER membrane (reversible), no gene assigned.
- CMP [endoplasmic reticulum membrane] -> CMP [cytoplasm]. CMP transport, cytoplasm-ER membrane (reversible), no gene assigned.
- ATP [endoplasmic reticulum membrane] -> ATP [cytoplasm]. ATP transport, cytoplasm-ER membrane (reversible), no gene assigned.
- AMP [endoplasmic reticulum membrane] -> AMP [cytoplasm]. AMP transport, cytoplasm-ER membrane (reversible), no gene assigned.
- NADPH [lipid particle] -> NADPH [cytoplasm]. NADPH transport, cytoplasm-lipid particle (reversible), no gene assigned.
- ATP [lipid particle] -> ATP [cytoplasm]. ATP transport, cytoplasm-lipid particle (reversible), no gene assigned.
- AMP [lipid particle] -> AMP [cytoplasm]. AMP transport, cytoplasm-lipid particle (reversible), no gene assigned.
- diphosphate [lipid particle] -> diphosphate [cytoplasm]. diphosphate transport, cytoplasm-lipid particle (reversible), no gene assigned.
- H2O [lipid particle] -> H2O [cytoplasm]. H2O transport, cytoplasm-lipid particle (reversible), no gene assigned.
- ATP [cell envelope] -> ATP [cytoplasm]. ATP transport, cytoplasm-cell envelope (reversible), no gene assigned.
- ADP [cell envelope] -> ADP [cytoplasm]. ADP transport, cytoplasm-cell envelope (reversible), no gene assigned.
- H+ [cell envelope] -> H+ [cytoplasm]. H+ transport, cytoplasm-cell envelope (reversible), no gene assigned.
- H2O [cell envelope] -> H2O [cytoplasm]. H2O transport, cytoplasm-cell envelope (reversible), encoded by KLLA0_B10010g.
- phosphate [cell envelope] -> phosphate [cytoplasm]. phosphate transport, cytoplasm-cell envelope (reversible), encoded by Kluyveromyces_lactis@Seq_1199 or Q6CL30_KLULA or Q6CUN9_KLULA.
- H2O [vacuolar membrane] -> H2O [cytoplasm]. H2O transport, cytoplasm-vacuolar membrane (reversible), no gene assigned.
- phosphate [vacuolar membrane] -> phosphate [cytoplasm]. phosphate transport, cytoplasm-vacuolar membrane (reversible), encoded by Q6CL30_KLULA or Q6CUN9_KLULA.
- H+ [vacuolar membrane] -> H+ [cytoplasm]. H+ transport, cytoplasm-vacuolar membrane (reversible), no gene assigned.
- ATP [vacuolar membrane] -> ATP [cytoplasm]. ATP transport, cytoplasm-vacuolar membrane (reversible), no gene assigned.
- ADP [vacuolar membrane] -> ADP [cytoplasm]. ADP transport, cytoplasm-vacuolar membrane (reversible), no gene assigned.
- carbon dioxide [vacuolar membrane] -> carbon dioxide [cytoplasm]. carbon dioxide transport, cytoplasm-vacuolar membrane (reversible), no gene assigned.
- H2O [Golgi membrane] -> H2O [cytoplasm]. H2O transport, cytoplasm-Golgi membrane (reversible), no gene assigned.
- phosphate [Golgi membrane] -> phosphate [cytoplasm]. phosphate transport, cytoplasm-Golgi membrane (reversible), no gene assigned.
- H+ [Golgi membrane] -> H+ [cytoplasm]. H+ transport, cytoplasm-Golgi membrane (reversible), no gene assigned.
- carbon dioxide [Golgi membrane] -> carbon dioxide [cytoplasm]. carbon dioxide transport, cytoplasm-Golgi membrane (reversible), no gene assigned.
- ATP [Golgi membrane] -> ATP [cytoplasm]. ATP transport, cytoplasm-Golgi membrane (reversible), no gene assigned.
- ADP [Golgi membrane] -> ADP [cytoplasm]. ADP transport, cytoplasm-Golgi membrane (reversible), no gene assigned.
- H2O [mitochondrial membrane] -> H2O [cytoplasm]. H2O transport, cytoplasm-mitochondrial membrane (reversible), no gene assigned.
- carbon dioxide [mitochondrial membrane] -> carbon dioxide [cytoplasm]. carbon dioxide transport, cytoplasm-mitochondrial membrane (reversible), no gene assigned.
- coenzyme A [cytoplasm] -> coenzyme A [mitochondrial membrane]. coenzyme A transport, mitochondrial membrane-cytoplasm (reversible), encoded by Q6CMP3_KLULA.
- H+ [mitochondrial membrane] -> H+ [mitochondrion]. H+ transport, mitochondrion-mitochondrial membrane (reversible), no gene assigned.
- CMP [mitochondrial membrane] -> CMP [mitochondrion]. CMP transport, mitochondrion-mitochondrial membrane (reversible), encoded by Q6CM21_KLULA.
- phosphate [mitochondrial membrane] -> phosphate [mitochondrion]. phosphate transport, mitochondrion-mitochondrial membrane (reversible), encoded by Q6CV65_KLULA.
- diphosphate [mitochondrial membrane] -> diphosphate [mitochondrion]. diphosphate transport, mitochondrion-mitochondrial membrane (reversible), no gene assigned.
- diphosphate [cytoplasm] + 2 H+ [cytoplasm] -> 2 H+ [extracellular] + diphosphate [extracellular]. Pyrophosphate transport in via proton symport (reversible), no gene assigned. NOTES: added after the Biolog update (PR #149); seed:rxn11395;diphosphate_P Source
- AMP [cytoplasm] + H+ [cytoplasm] -> H+ [extracellular] + AMP [extracellular]. AMP transport in/out via proton symport (reversible), no gene assigned. NOTES: added after the Biolog update (PR #149); seed:rxn05497;AMP_P Source
- CMP [cytoplasm] + H+ [cytoplasm] -> H+ [extracellular] + CMP [extracellular]. CMP transport in/out via proton symport (reversible), no gene assigned. NOTES: added after the Biolog update (PR #149); seed:rxn05525;CMP_P Source
- phosphate [Golgi] -> phosphate [cytoplasm]. phosphate transport (reversible), no gene assigned. NOTES: added after Gapfilling (PR #185); MNXR102871
- UDP [Golgi] -> UDP [cytoplasm]. UDP transport (reversible), no gene assigned. NOTES: added after Gapfilling (PR #185); MNXR105076
- UDP [nucleus] -> UDP [cytoplasm]. UDP transport (reversible), no gene assigned. NOTES: added after Gapfilling (PR #185); MNXR105076
- ADP [cytoplasm] + ATP [vacuole] -> ATP [cytoplasm] + ADP [vacuole]. ATP transport (reversible) (EC 2.7.4.6), no gene assigned. NOTES: added after Gapfilling (PR #185); MNXR96123
- ADP [cytoplasm] + ATP [endoplasmic reticulum membrane] -> ATP [cytoplasm] + ADP [endoplasmic reticulum membrane]. ATP transport (reversible) (EC 2.7.4.6), no gene assigned. NOTES: added after Gapfilling (PR #185); MNXR96123
- heme o + NADH + oxygen -> pmet_r_0530 in the mitochondrion. heme O monooxygenase (arm), encoded by Q6CNS1_KLULA or (Q6CPS8_KLULA and Q6CVQ1_KLULA).
- pmet_r_0530 [mitochondrion] + 1.3643e-05 prot_Q6CNS1 [cytoplasm] -> H2O [mitochondrion] + heme a [mitochondrion] + NAD [mitochondrion]. heme O monooxygenase (No1), encoded by Q6CNS1_KLULA.
- heme a [mitochondrion] -> heme a [cytoplasm]. heme a transport, no gene assigned.
- heme a [cytoplasm] -> heme a [mitochondrion]. heme a transport (reversible), no gene assigned.
- 1.3643e-05 prot_Q6CVQ1 [cytoplasm] + 1.3643e-05 prot_Q6CPS8 [cytoplasm] + pmet_r_0530 [mitochondrion] -> H2O [mitochondrion] + heme a [mitochondrion] + NAD [mitochondrion]. heme O monooxygenase (No2), encoded by Q6CPS8_KLULA and Q6CVQ1_KLULA.
- iron(2+) -> pmet_r_1178 in the extracellular. iron (II) transport (arm), encoded by Q6CRY4_KLULA or FET3 or Q6CN85_KLULA.
- pmet_r_1178 [extracellular] + 1.7268e-06 prot_Q6CRY4 [cytoplasm] -> iron(2+) [cytoplasm]. iron (II) transport (No1), encoded by Q6CRY4_KLULA.
- pmet_r_1178 [extracellular] + 1.7268e-06 prot_Q6CII3 [cytoplasm] -> iron(2+) [cytoplasm]. iron (II) transport (No2), encoded by FET3.
- pmet_r_1178 [extracellular] + 1.7268e-06 prot_Q6CN85 [cytoplasm] -> iron(2+) [cytoplasm]. iron (II) transport (No3), encoded by Q6CN85_KLULA.
- H2O + agmatine -> pmet_r_4664 in the cytoplasm. Agmatine amidinohydrolase (arm), encoded by KLLA0_F04235g or GBU1_KLULA.
- pmet_r_4664 + 2.7448e-07 prot_Q6CLB8 -> putrescine + urea in the cytoplasm. Agmatine amidinohydrolase (No1), encoded by KLLA0_F04235g.
- putrescine [cytoplasm] -> putrescine [extracellular]. putrescine excretion, encoded by Q6CXP2_KLULA. Closed in the default model.
- H+ [cytoplasm] + putrescine [extracellular] -> H+ [extracellular] + putrescine [cytoplasm]. putrescine transport, encoded by Q6CJJ7_KLULA.
- H+ [vacuole] + putrescine [cytoplasm] -> H+ [cytoplasm] + putrescine [vacuole]. putrescine transport, encoded by Q6CJJ7_KLULA.